Isopentenyl diphosphate biosynthesis via mevalonate pathway in Apilactobacillus kunkeei

Class: Isoprenoid biosynthesis. Proteins placed by automatic annotation (unreviewed entries).

Other members. Genes: mvk (RZ71_06270, A0A0C3A358), RZ71_06290 (A0A0M9DBN9)
